Lipopolysaccharide biosynthesis in Alistipes indistinctus YIT 12060
Subsystem of AGORA2 Alistipes indistinctus YIT 12060, a genome-scale metabolic model of Alistipes indistinctus YIT 12060, version 2.01. It holds 30 reactions and 12 genes.

1. 3-deoxy-D-manno-octulosonic-acid 8-phosphate synthease, reversible, EC 2.5.1.55
   D-Arabinose 5-phosphate + H2O + Phosphoenolpyruvate <=> 3-Deoxy-D-manno-octulosonate 8-phosphate + phosphate  (cytosol)
   Genes: g.27472.CDS.427

2. 3-deoxy-manno-octulosonate-8-phosphatase, EC 3.1.3.45
   H2O + 3-Deoxy-D-manno-octulosonate 8-phosphate => 3-Deoxy-D-manno-2-octulosonate + phosphate  (cytosol)
   Genes: g.27472.CDS.1744

3. 3-deoxy-manno-octulosonate cytidylyltransferase, EC 2.7.7.38
   CTP + 3-Deoxy-D-manno-2-octulosonate => CMP-3-deoxy-D-manno-octulosonate + Diphosphate  (cytosol)
   Genes: g.27472.CDS.1989 or g.27472.CDS.1192

4. 3-deoxy-D-manno-octulosonic acid transferase, EC 2.4.99.13
   CMP-3-deoxy-D-manno-octulosonate + KDO-lipid IV(A) <=> CMP + H+ + KDO(2)-lipid IV(A)  (cytosol)
   Genes: g.27472.CDS.736

5. Endotoxin Synthesis (lauroyl transferase), EC 2.3.1.-
   Dodecanoyl-ACP (n-C12:0ACP) + KDO(2)-lipid IV(A) => acyl carrier protein + KDO(2)-lipid IV(A) with laurate  (cytosol)
   Genes: g.27472.CDS.2140

6. Endotoxin Synthesis (myristoyl transferase), EC 2.3.1.-
   KDO(2)-lipid IV(A) with laurate + Myristoyl-ACP (n-C14:0ACP) => acyl carrier protein + KDO(2)-lipid (A)  (cytosol)

7. heptosyltransferase I (LPS core synthesis), EC 2.4.1.-
   ADP-L-glycero-D-manno-heptose + KDO(2)-lipid (A) => ADP + H+ + heptosyl-kdo2-lipidA  (cytosol)

8. heptosyltransferase II (LPS core synthesis), EC 2.4.1.-
   ADP-L-glycero-D-manno-heptose + heptosyl-kdo2-lipidA => ADP + H+ + heptosyl-heptosyl-kdo2-lipidA  (cytosol)

9. LPS heptose kinase I (LPS core synthesis), EC 2.7.1.166
   ATP + heptosyl-heptosyl-kdo2-lipidA => ADP + H+ + phospho-heptosyl-heptosyl-kdo2-lipidA  (cytosol)

10. heptosyltransferase III (LPS core synthesis), EC 2.4.1.-
   ADP-L-glycero-D-manno-heptose + phospho-heptosyl-heptosyl-kdo2-lipidA => ADP + H+ + heptosyl-phospho-heptosyl-heptosyl-kdo2-lipidA  (cytosol)

11. LPS heptose kinase II (LPS core synthesis), EC 2.7.1.167
   ATP + heptosyl-phospho-heptosyl-heptosyl-kdo2-lipidA => ADP + H+ + phospho-heptosyl-phospho-heptosyl-heptosyl-kdo2-lipidA  (cytosol)

12. 3-deoxy-D-manno-octulosonic acid transferase III (LPS core biosynthesis), EC 2.4.99.12
   CMP-3-deoxy-D-manno-octulosonate + phospho-heptosyl-phospho-heptosyl-heptosyl-kdo2-lipidA => CMP + H+ + kdo-phospho-heptosyl-phospho-heptosyl-heptosyl-kdo2-lipidA  (cytosol)

13. rhamnosyltransferase I (LPS core biosynthesis), EC 2.4.1.-
   dTDP-L-rhamnose + kdo-phospho-heptosyl-phospho-heptosyl-heptosyl-kdo2-lipidA => dTDP + H+ + inner core oligosaccharide lipid A (E coli)  (cytosol)

14. glucosyltransferase I (LPS core synthesis), EC 2.4.1.-
   inner core oligosaccharide lipid A (E coli) + UDPglucose => glucosyl-inner core oligosaccharide lipid A + H+ + UDP  (cytosol)

15. galactosyltransferase I (LPS core synthesis), EC 2.4.1.-
   glucosyl-inner core oligosaccharide lipid A + UDPglucose => galactosyl-glucosyl-inner core oligosaccharide lipid A + H+ + UDP  (cytosol)

16. glucosyltransferase II (LPS core synthesis), EC 2.4.1.-
   galactosyl-glucosyl-inner core oligosaccharide lipid A + UDPglucose => glucosyl-galactosyl-glucosyl-inner core oligosaccharide lipid A + H+ + UDP  (cytosol)

17. glucosyltransferase III (LPS core synthesis), EC 2.4.1.-
   glucosyl-galactosyl-glucosyl-inner core oligosaccharide lipid A + UDPglucose => glucosyl-glucosyl-galactosyl-glucosyl-inner core oligosaccharide lipid A + H+ + UDP  (cytosol)

18. heptosyltransferase IV (LPS core synthesis), EC 2.4.1.56
   ADP-L-glycero-D-manno-heptose + glucosyl-glucosyl-galactosyl-glucosyl-inner core oligosaccharide lipid A => ADP + core oligosaccharide lipid A + H+  (cytosol)

19. 3-deoxy-D-manno-octulosonic acid transferase, EC 2.4.99.12
   CMP-3-deoxy-D-manno-octulosonate + 2,3,23-Tetrakis(beta-hydroxymyristoyl)-D-glucosaminyl-1,6-beta-D-glucosamine 1,4-bisphosphate => CMP + H+ + KDO-lipid IV(A)  (cytosol)
   Genes: g.27472.CDS.736

20. sedoheptulose 7-phosphate isomerase (reversible), EC 5.3.1.-
   Sedoheptulose 7-phosphate <=> D-Glycero-D-manno-heptose 7-phosphate  (cytosol)

21. D-glycero-D-manno-heptose 7-phosphate kinase, EC 2.7.1.167, 2.7.7.70
   ATP + D-Glycero-D-manno-heptose 7-phosphate => ADP + D-Glycero-D-manno-heptose 1,7-bisphosphate + H+  (cytosol)

22. D-glycero-D-manno-heptose 1,7-bisphosphate phosphatase, EC 3.1.3.82, 3.1.3.83
   D-Glycero-D-manno-heptose 1,7-bisphosphate + H2O => D-Glycero-D-manno-heptose 1-phosphate + phosphate  (cytosol)
   Genes: g.27472.CDS.74

23. D-glycero-D-manno-hepose 1-phosphate adenyltransferase, EC 2.7.1.167, 2.7.7.70
   ATP + D-Glycero-D-manno-heptose 1-phosphate + H+ => ADP-D-glycero-D-manno-heptose + Diphosphate  (cytosol)

24. ADP-D-glycero-D-manno-heptose epimerase, EC 5.1.3.20
   ADP-D-glycero-D-manno-heptose => ADP-L-glycero-D-manno-heptose  (cytosol)

25. dTDP-4-dehydrorhamnose reductase, reversible, EC 1.1.1.133
   dTDP-4-dehydro-6-deoxy-L-mannose(2-) + H+ + NADPH <=> dTDP-L-rhamnose + NADP+  (cytosol)
   Genes: g.27472.CDS.591 or g.27472.CDS.591

26. UDP-3-O-acetylglucosamine deacetylase, EC 3.5.1.108
   H2O + UDP-3-O-(3-hydroxytetradecanoyl)-N-acetylglucosamine => Acetate + UDP-3-O-(3-hydroxytetradecanoyl)-D-glucosamine  (cytosol)

27. UDP-3-O-(3-hydroxymyristoyl)glucosamine acyltransferase, EC 2.3.1.191
   (R)-3-Hydroxytetradecanoyl-[acyl-carrier protein] + UDP-3-O-(3-hydroxytetradecanoyl)-D-glucosamine => acyl carrier protein + H+ + UDP-2,3-bis(3-hydroxytetradecanoyl)glucosamine  (cytosol)
   Genes: g.27472.CDS.2033

28. Lipid A disaccaride synthase, EC 2.4.1.182
   2,3-Bis(3-hydroxytetradecanoyl)-beta-D-glucosaminyl 1-phosphate + UDP-2,3-bis(3-hydroxytetradecanoyl)glucosamine => H+ + Lipid A Disaccharide + UDP  (cytosol)
   Genes: g.27472.CDS.1974

29. Tetraacyldisaccharide 4kinase, EC 2.7.1.130
   ATP + Lipid A Disaccharide => ADP + H+ + 2,3,23-Tetrakis(beta-hydroxymyristoyl)-D-glucosaminyl-1,6-beta-D-glucosamine 1,4-bisphosphate  (cytosol)
   Genes: g.27472.CDS.499

30. UDP-sugar hydrolase, EC 3.6.1.45
   H2O + UDP-2,3-bis(3-hydroxytetradecanoyl)glucosamine => 2 H+ + 2,3-Bis(3-hydroxytetradecanoyl)-beta-D-glucosaminyl 1-phosphate + UMP  (cytosol)
   Genes: g.27472.CDS.73